AGORA2 Propionibacterium freudenreichii ERR2221306: Vitamin B6 metabolism
Organism: Propionibacterium freudenreichii ERR2221306
8 reactions and 7 genes.
Reactions are grouped by the subsystem they have in other AGORA2 strains.

reaction | equation | compartment | EC | gene rule | PMID
E4PD: Erythrose 4-phosphate dehydrogenase | D-Erythrose 4-phosphate + H2O + NAD+ ⇌ 4-Phospho-D-erythronate + 2 H+ + NADH | cytoplasm | 1.2.1.72 | ERR2221306.contigs.RAST.CDS.1892 | -
PLPS: Pyridoxine biosynthesis glutamine amidotransferase | Glyceraldehyde 3-phosphate + L-glutamine + D-ribulose 5-phosphate(2-) → L-glutamate + 3 H2O + H+ + phosphate + Pyridoxal 5-phosphate | cytoplasm | 2.4.2.- | ERR2221306.contigs.RAST.CDS.1903 or ERR2221306.contigs.RAST.CDS.1902 | -
OHPBAT: O-Phospho-4-hydroxy-L-threonine:2-oxoglutarate aminotransferase | L-glutamate + 2-Oxo-3-hydroxy-4-phosphobutanoate ⇌ 2-Oxoglutarate + O-Phospho-4-hydroxy-L-threonine | cytoplasm | 2.6.1.52 | ERR2221306.contigs.RAST.CDS.959 | -
4HTHRS: 4-Hydroxy-L-threonine synthase | H2O + O-Phospho-4-hydroxy-L-threonine → 4-Hydroxy-L-threonine + phosphate | cytoplasm | 4.2.3.1 | ERR2221306.contigs.RAST.CDS.159 | -
PHTHRDH: NAD-dependent threonine 4-phosphate dehydrogenase | NAD+ + O-Phospho-4-hydroxy-L-threonine ⇌ 2-Amino-3-oxo-4-phosphonooxybutyrate + H+ + NADH | cytoplasm | 1.1.1.262 | ERR2221306.contigs.RAST.CDS.1603 | -
PYDAMK: Pyridoxamine Kinase | ATP + Pyridoxamine → ADP + H+ + Pyridoxamine 5-phosphate | cytoplasm | 2.7.1.35 | ERR2221306.contigs.RAST.CDS.2350 | -
PYDXK: Pyridoxal Kinase | ATP + Pyridoxal → ADP + H+ + Pyridoxal 5-phosphate | cytoplasm | 2.7.1.35 | ERR2221306.contigs.RAST.CDS.2350 | -
PYDXNK: Pyridoxine Kinase | ATP + Pyridoxine → ADP + H+ + Pyridoxine 5-phosphate | cytoplasm | 2.7.1.35 | ERR2221306.contigs.RAST.CDS.2350 | -

Genes: ERR2221306.contigs.RAST.CDS.159, ERR2221306.contigs.RAST.CDS.1892, ERR2221306.contigs.RAST.CDS.959, ERR2221306.contigs.RAST.CDS.1603, ERR2221306.contigs.RAST.CDS.1903, ERR2221306.contigs.RAST.CDS.1902, ERR2221306.contigs.RAST.CDS.2350